# augustus_masked-scaffold1290-abinit-gene-0.9 targets

Organism: Eragrostis tef
Source: PlantRegMap
Method: promoter scan with the factor's binding motif, no further support

Genes with the motif in their promoter (487):
maker-scaffold1682-augustus-gene-0.20, maker-scaffold4120-snap-gene-0.5, maker-scaffold1058-augustus-gene-0.7, maker-scaffold48-augustus-gene-3.48, augustus_masked-scaffold246-abinit-gene-0.8, maker-scaffold1930-augustus-gene-1.10, maker-scaffold9978-augustus-gene-0.47, maker-scaffold4316-snap-gene-0.33, maker-scaffold3506-augustus-gene-0.35, augustus_masked-scaffold7091-abinit-gene-0.0, maker-scaffold9504-augustus-gene-0.39, maker-scaffold3113-snap-gene-0.24, maker-scaffold9682-augustus-gene-1.14, snap_masked-scaffold3701-abinit-gene-0.16, maker-scaffold1266-augustus-gene-0.20, maker-scaffold3152-augustus-gene-0.20, maker-scaffold525-augustus-gene-3.39, maker-scaffold9168-snap-gene-0.17, snap_masked-scaffold1372-abinit-gene-0.17, maker-scaffold1281-snap-gene-1.57, maker-scaffold11723-snap-gene-0.11, maker-scaffold643-snap-gene-0.45, maker-scaffold2070-augustus-gene-0.40, maker-scaffold914-augustus-gene-2.26, maker-scaffold4686-augustus-gene-0.24,
maker-scaffold3531-snap-gene-0.34, snap_masked-scaffold2788-abinit-gene-1.22, augustus_masked-scaffold1691-abinit-gene-0.1, augustus_masked-scaffold4774-abinit-gene-0.0, maker-scaffold6969-augustus-gene-0.36, maker-scaffold1288-snap-gene-0.27, maker-scaffold8183-snap-gene-0.13, maker-scaffold2779-augustus-gene-1.57, augustus_masked-scaffold1823-abinit-gene-0.1, maker-scaffold2034-augustus-gene-0.17, maker-scaffold2566-snap-gene-0.42, maker-scaffold6988-snap-gene-0.43, maker-scaffold2099-augustus-gene-0.22, maker-scaffold1376-augustus-gene-1.29, maker-scaffold4983-snap-gene-0.35, maker-scaffold4871-augustus-gene-0.31, maker-scaffold2666-augustus-gene-0.25, maker-scaffold15414-snap-gene-0.10, maker-scaffold1027-augustus-gene-1.37, maker-scaffold1669-augustus-gene-2.28, maker-scaffold6673-augustus-gene-0.26, maker-scaffold1052-snap-gene-0.44, maker-scaffold1479-augustus-gene-0.32, maker-scaffold2326-augustus-gene-1.44, maker-scaffold754-snap-gene-0.32,
maker-scaffold8112-augustus-gene-0.26, maker-scaffold2421-augustus-gene-2.4, maker-scaffold1538-snap-gene-0.33, snap_masked-scaffold919-abinit-gene-0.17, maker-scaffold536-augustus-gene-0.11, augustus_masked-C8417765-abinit-gene-0.0, snap_masked-scaffold47-abinit-gene-1.16, maker-scaffold18099-snap-gene-0.8, snap_masked-scaffold671-abinit-gene-0.12, augustus_masked-scaffold10498-abinit-gene-0.1, maker-scaffold1825-snap-gene-0.28, maker-scaffold2791-augustus-gene-0.27, maker-scaffold458-augustus-gene-0.31, snap_masked-scaffold6371-abinit-gene-0.2, maker-scaffold5510-snap-gene-0.30, maker-scaffold1976-augustus-gene-0.20, maker-scaffold1027-snap-gene-1.51, maker-scaffold5851-snap-gene-1.36, maker-scaffold2019-augustus-gene-1.13, maker-scaffold7012-augustus-gene-0.22, maker-scaffold7474-snap-gene-0.11, maker-scaffold1083-augustus-gene-2.28, maker-scaffold6896-snap-gene-0.11, augustus_masked-scaffold6505-abinit-gene-0.2, snap_masked-scaffold2914-abinit-gene-0.12,
maker-scaffold15-augustus-gene-0.38, maker-scaffold3227-augustus-gene-0.34, maker-C8457717-augustus-gene-0.1, maker-scaffold7328-augustus-gene-0.19, maker-scaffold1051-augustus-gene-0.49, maker-scaffold6042-snap-gene-0.44, maker-scaffold1313-augustus-gene-1.32, maker-scaffold4493-augustus-gene-0.41, maker-scaffold1727-snap-gene-0.41, maker-scaffold2897-snap-gene-1.45, maker-scaffold1298-snap-gene-0.24, maker-scaffold181-augustus-gene-0.25, maker-scaffold1753-augustus-gene-1.21, augustus_masked-scaffold119-abinit-gene-3.9, maker-scaffold610-snap-gene-2.65, maker-scaffold9768-snap-gene-0.42, maker-scaffold5714-augustus-gene-1.27, augustus_masked-scaffold10665-abinit-gene-0.1, maker-scaffold12544-augustus-gene-0.4, maker-scaffold2703-snap-gene-1.56, augustus_masked-scaffold2287-abinit-gene-0.3, maker-scaffold2745-augustus-gene-1.10, maker-scaffold48-augustus-gene-2.40, maker-scaffold6101-augustus-gene-0.16, maker-scaffold8307-augustus-gene-0.21,
maker-scaffold12259-snap-gene-0.13, maker-scaffold1669-snap-gene-3.44, maker-scaffold3685-snap-gene-2.14, maker-scaffold1302-augustus-gene-2.38, maker-scaffold2300-snap-gene-1.19, maker-scaffold1156-augustus-gene-1.33, maker-scaffold18398-snap-gene-0.3, maker-scaffold868-snap-gene-0.35, maker-scaffold653-augustus-gene-0.26, augustus_masked-scaffold3672-abinit-gene-0.11, maker-scaffold4033-augustus-gene-1.16, maker-scaffold1795-snap-gene-0.36, maker-scaffold4918-snap-gene-1.38, augustus_masked-scaffold3582-abinit-gene-0.3, maker-scaffold774-augustus-gene-1.27, maker-scaffold2368-augustus-gene-1.38, maker-scaffold7657-augustus-gene-0.20, maker-scaffold1155-augustus-gene-0.25, maker-scaffold1281-snap-gene-2.44, maker-scaffold3809-augustus-gene-1.48, maker-scaffold4937-snap-gene-0.34, snap_masked-scaffold784-abinit-gene-1.24, maker-scaffold8538-augustus-gene-0.24, maker-scaffold5807-augustus-gene-0.27, maker-scaffold2224-augustus-gene-1.61,
maker-scaffold4507-augustus-gene-0.8, maker-scaffold21225-augustus-gene-0.8, maker-scaffold7657-augustus-gene-0.22, snap_masked-scaffold18963-abinit-gene-0.4, maker-scaffold21225-augustus-gene-0.7, maker-scaffold4280-augustus-gene-0.23, snap_masked-scaffold257-abinit-gene-0.13, maker-scaffold2278-augustus-gene-1.13, maker-scaffold8616-snap-gene-0.18, maker-scaffold526-augustus-gene-2.25, maker-scaffold5042-augustus-gene-0.50, snap_masked-scaffold1456-abinit-gene-1.8, maker-scaffold16893-augustus-gene-0.6, maker-scaffold5913-augustus-gene-2.32, maker-scaffold4793-augustus-gene-0.22, maker-scaffold1866-augustus-gene-0.31, maker-scaffold1197-snap-gene-0.47, maker-scaffold2788-augustus-gene-1.41, snap_masked-scaffold7921-abinit-gene-1.26, maker-scaffold6567-augustus-gene-0.23, maker-scaffold456-augustus-gene-2.7, maker-scaffold1823-augustus-gene-1.22, maker-scaffold599-augustus-gene-1.33, snap_masked-scaffold19647-abinit-gene-0.1, maker-scaffold2130-snap-gene-1.37,
maker-scaffold10128-augustus-gene-0.25, maker-scaffold5893-snap-gene-0.16, maker-scaffold2871-snap-gene-3.33, maker-scaffold3769-snap-gene-0.29, augustus_masked-scaffold8891-abinit-gene-0.5, maker-scaffold2707-snap-gene-0.35, augustus_masked-scaffold2922-abinit-gene-2.9, snap_masked-scaffold1257-abinit-gene-0.32, maker-scaffold12087-augustus-gene-0.31, maker-scaffold21819-augustus-gene-0.1, snap_masked-scaffold7790-abinit-gene-0.4, maker-scaffold5900-augustus-gene-0.19, maker-scaffold1919-augustus-gene-1.19, maker-scaffold4952-augustus-gene-0.35, maker-scaffold4546-augustus-gene-0.41, augustus_masked-scaffold1683-abinit-gene-0.1, maker-scaffold562-snap-gene-2.35, maker-scaffold748-snap-gene-0.5, maker-scaffold1272-snap-gene-1.52, maker-scaffold781-augustus-gene-1.38, snap_masked-C8533791-abinit-gene-0.2, maker-scaffold3153-augustus-gene-1.35, maker-scaffold1069-snap-gene-1.32, maker-scaffold1601-snap-gene-0.30, maker-scaffold9216-snap-gene-0.30,
snap_masked-scaffold5826-abinit-gene-0.7, augustus_masked-scaffold2224-abinit-gene-1.7, snap_masked-scaffold1325-abinit-gene-1.34, maker-scaffold9496-augustus-gene-0.18, snap_masked-scaffold1017-abinit-gene-0.13, snap_masked-scaffold592-abinit-gene-1.30, maker-scaffold4194-snap-gene-3.47, maker-scaffold7388-augustus-gene-1.36, snap_masked-scaffold1906-abinit-gene-3.13, maker-scaffold599-augustus-gene-1.37, maker-scaffold613-snap-gene-1.31, augustus_masked-scaffold1305-abinit-gene-1.6, maker-scaffold4729-snap-gene-0.23, snap_masked-scaffold1634-abinit-gene-0.12, maker-scaffold4599-augustus-gene-0.40, snap_masked-scaffold3858-abinit-gene-0.28, augustus_masked-scaffold246-abinit-gene-0.5, maker-scaffold5727-augustus-gene-0.20, augustus_masked-scaffold5929-abinit-gene-0.4, maker-scaffold8942-augustus-gene-0.12, maker-scaffold7833-augustus-gene-0.27, maker-scaffold4414-augustus-gene-0.39, maker-scaffold5675-augustus-gene-0.27, maker-scaffold1596-snap-gene-0.38, maker-scaffold3636-augustus-gene-0.11,
maker-scaffold3078-augustus-gene-1.22, maker-scaffold8469-augustus-gene-0.10, maker-scaffold1301-snap-gene-1.34, augustus_masked-scaffold9930-abinit-gene-0.0, maker-scaffold383-snap-gene-1.26, snap_masked-scaffold6371-abinit-gene-0.9, augustus_masked-scaffold5645-abinit-gene-0.3, maker-scaffold8032-augustus-gene-1.21, maker-scaffold4671-augustus-gene-0.32, maker-scaffold4508-snap-gene-0.46, maker-scaffold990-snap-gene-0.48, maker-scaffold2787-augustus-gene-1.39, maker-scaffold3435-augustus-gene-1.41, maker-scaffold6775-snap-gene-0.49, maker-scaffold8780-snap-gene-0.25, maker-scaffold5446-snap-gene-0.38, snap_masked-scaffold1522-abinit-gene-1.11, maker-scaffold13416-snap-gene-0.12, maker-scaffold1297-augustus-gene-0.44, maker-scaffold1471-snap-gene-0.29, maker-scaffold1039-snap-gene-2.48, maker-scaffold2815-snap-gene-0.35, maker-scaffold1510-augustus-gene-2.28, maker-scaffold2510-snap-gene-0.35, maker-scaffold1363-snap-gene-0.45,
maker-scaffold1702-augustus-gene-0.27, maker-scaffold1104-augustus-gene-0.40, augustus_masked-scaffold13740-abinit-gene-0.1, maker-scaffold100-snap-gene-1.60, maker-scaffold8972-augustus-gene-0.10, maker-scaffold357-snap-gene-0.44, snap_masked-scaffold4531-abinit-gene-0.12, maker-scaffold26-snap-gene-0.23, maker-scaffold1314-snap-gene-1.40, maker-scaffold11293-augustus-gene-0.30, maker-scaffold3541-augustus-gene-1.54, snap_masked-scaffold8753-abinit-gene-0.18, maker-scaffold9720-augustus-gene-0.10, maker-scaffold5492-snap-gene-0.41, maker-scaffold4415-snap-gene-0.39, maker-scaffold258-augustus-gene-0.39, maker-scaffold4685-augustus-gene-0.37, snap_masked-scaffold5851-abinit-gene-0.40, augustus_masked-scaffold555-abinit-gene-0.0, maker-scaffold3496-augustus-gene-0.38, maker-scaffold2067-augustus-gene-1.29, maker-scaffold2628-snap-gene-0.49, augustus_masked-scaffold1603-abinit-gene-0.6, maker-scaffold4316-snap-gene-1.53, maker-scaffold10585-snap-gene-0.34,
maker-scaffold3165-snap-gene-0.28, snap_masked-scaffold9216-abinit-gene-0.11, maker-scaffold4676-augustus-gene-0.33, maker-scaffold6472-augustus-gene-2.12, maker-scaffold4242-augustus-gene-1.14, maker-scaffold1949-augustus-gene-0.27, maker-scaffold2897-snap-gene-1.50, augustus_masked-scaffold1131-abinit-gene-0.2, maker-scaffold458-snap-gene-0.39, maker-scaffold1040-augustus-gene-0.24, maker-scaffold9560-augustus-gene-0.26, maker-scaffold5824-augustus-gene-0.19, maker-scaffold1604-snap-gene-0.22, maker-scaffold8862-augustus-gene-0.31, maker-scaffold2745-augustus-gene-1.9, maker-scaffold3779-augustus-gene-0.17, maker-scaffold7156-augustus-gene-0.36, maker-scaffold4760-augustus-gene-0.27, augustus_masked-scaffold9972-abinit-gene-0.8, maker-scaffold747-augustus-gene-0.31, maker-scaffold2779-augustus-gene-1.53, maker-scaffold2660-snap-gene-1.38, snap_masked-scaffold2393-abinit-gene-0.21, maker-scaffold35-snap-gene-0.31, maker-scaffold6051-snap-gene-0.36,
maker-scaffold2777-augustus-gene-1.46, maker-scaffold1037-snap-gene-0.32, maker-scaffold4660-augustus-gene-0.18, maker-scaffold9739-augustus-gene-0.8, maker-scaffold3047-snap-gene-0.45, maker-scaffold8337-augustus-gene-0.17, snap_masked-scaffold4547-abinit-gene-1.9, maker-scaffold6283-snap-gene-1.43, maker-scaffold1404-snap-gene-0.24, maker-scaffold13736-augustus-gene-0.5, maker-scaffold4431-snap-gene-2.29, snap_masked-scaffold17330-abinit-gene-0.10, maker-scaffold21739-snap-gene-0.5, maker-scaffold5478-augustus-gene-0.10, maker-scaffold1314-snap-gene-4.51, maker-scaffold634-snap-gene-0.52, augustus_masked-scaffold5752-abinit-gene-0.3, maker-scaffold1899-augustus-gene-1.29, maker-scaffold2193-snap-gene-0.32, maker-scaffold1285-augustus-gene-0.30, maker-scaffold1109-snap-gene-1.50, maker-scaffold5975-snap-gene-0.60, maker-scaffold4227-snap-gene-0.26, snap_masked-scaffold7707-abinit-gene-1.19, maker-scaffold1083-snap-gene-2.30,
maker-scaffold9975-augustus-gene-0.42, maker-scaffold1949-augustus-gene-1.15, maker-scaffold647-snap-gene-2.49, augustus_masked-scaffold2199-abinit-gene-1.10, maker-scaffold6436-augustus-gene-0.17, maker-scaffold12935-augustus-gene-0.21, maker-scaffold370-snap-gene-1.32, maker-scaffold3468-snap-gene-0.48, maker-scaffold1750-snap-gene-1.39, maker-scaffold4117-snap-gene-1.41, maker-scaffold12706-snap-gene-0.50, maker-scaffold1622-snap-gene-0.34, maker-scaffold2476-snap-gene-1.39, maker-scaffold2799-snap-gene-0.27, maker-scaffold1476-augustus-gene-0.38, maker-scaffold1834-augustus-gene-0.37, maker-scaffold492-augustus-gene-0.19, maker-scaffold1152-augustus-gene-1.37, maker-scaffold2212-snap-gene-0.45, maker-scaffold4547-snap-gene-0.28, maker-scaffold958-augustus-gene-0.37, maker-scaffold3449-augustus-gene-0.32, maker-scaffold3126-snap-gene-1.15, maker-scaffold6459-augustus-gene-0.24, maker-scaffold4993-snap-gene-0.21,
maker-scaffold503-snap-gene-0.24, augustus_masked-C8454641-abinit-gene-0.1, maker-scaffold7243-augustus-gene-1.28, maker-scaffold4755-augustus-gene-0.30, maker-scaffold2345-snap-gene-0.43, augustus_masked-scaffold4103-abinit-gene-2.3, maker-scaffold555-snap-gene-0.44, maker-scaffold4295-augustus-gene-0.30, maker-scaffold2829-snap-gene-0.15, maker-scaffold1327-snap-gene-0.31, maker-scaffold5159-augustus-gene-1.42, maker-scaffold643-augustus-gene-0.30, maker-scaffold1958-snap-gene-0.55, snap_masked-scaffold3784-abinit-gene-0.18, maker-scaffold6628-snap-gene-0.15, maker-scaffold4685-augustus-gene-0.40, maker-scaffold572-snap-gene-2.32, maker-scaffold15819-snap-gene-0.13, maker-scaffold397-snap-gene-0.40, maker-scaffold1387-augustus-gene-0.32, maker-scaffold3057-augustus-gene-1.20, maker-scaffold7765-augustus-gene-0.37, snap_masked-scaffold2236-abinit-gene-1.38, augustus_masked-scaffold6502-abinit-gene-0.0, maker-scaffold17555-augustus-gene-0.17,
maker-scaffold1083-snap-gene-1.47, maker-scaffold2381-augustus-gene-0.32, maker-scaffold6219-augustus-gene-0.30, maker-scaffold4723-snap-gene-1.44, snap_masked-scaffold2961-abinit-gene-1.12, maker-scaffold812-augustus-gene-0.23, snap_masked-scaffold401-abinit-gene-1.27, augustus_masked-scaffold18-abinit-gene-0.5, maker-scaffold629-snap-gene-0.36, augustus_masked-scaffold6283-abinit-gene-1.11, maker-scaffold1994-snap-gene-0.40, maker-scaffold3412-augustus-gene-2.35, maker-scaffold931-snap-gene-2.36, maker-scaffold2536-augustus-gene-0.32, maker-scaffold2-augustus-gene-0.27, maker-scaffold2307-augustus-gene-0.29, maker-scaffold9204-augustus-gene-0.15, maker-scaffold9319-snap-gene-1.18, maker-scaffold5617-augustus-gene-0.45, maker-scaffold7405-snap-gene-0.11, maker-scaffold2018-augustus-gene-2.21, maker-scaffold4117-augustus-gene-0.45, maker-scaffold105-snap-gene-1.56, maker-scaffold494-snap-gene-0.26, maker-scaffold1832-augustus-gene-1.38,
maker-scaffold867-snap-gene-0.44, maker-scaffold16381-augustus-gene-0.11, maker-scaffold14164-snap-gene-0.6, maker-scaffold9860-snap-gene-0.33, maker-scaffold2360-snap-gene-0.50, maker-scaffold3625-snap-gene-0.19, maker-scaffold1634-augustus-gene-0.28, snap_masked-scaffold18354-abinit-gene-0.3, maker-scaffold12256-augustus-gene-0.6, maker-scaffold2860-augustus-gene-0.21, maker-scaffold7436-augustus-gene-0.12, augustus_masked-scaffold3290-abinit-gene-0.3, maker-scaffold1125-augustus-gene-0.30, maker-scaffold838-snap-gene-0.23, maker-scaffold3344-augustus-gene-0.32, maker-scaffold1123-augustus-gene-0.7, maker-scaffold4812-augustus-gene-0.34, maker-scaffold1093-snap-gene-0.50, maker-scaffold5617-augustus-gene-0.41, maker-scaffold2372-snap-gene-2.42, maker-scaffold3763-snap-gene-0.24, snap_masked-scaffold21205-abinit-gene-0.1, snap_masked-scaffold1681-abinit-gene-0.1, snap_masked-scaffold7145-abinit-gene-0.18, maker-scaffold643-augustus-gene-0.39,
maker-scaffold6398-snap-gene-0.39, maker-scaffold954-snap-gene-0.54, maker-scaffold7947-snap-gene-0.4, snap_masked-scaffold5567-abinit-gene-2.12, maker-scaffold2205-snap-gene-2.11, maker-scaffold11186-augustus-gene-0.7, snap_masked-scaffold6368-abinit-gene-0.9, augustus_masked-scaffold217-abinit-gene-1.5, maker-scaffold118-augustus-gene-1.59, maker-scaffold2397-augustus-gene-1.34, snap_masked-scaffold9992-abinit-gene-0.12, maker-scaffold869-augustus-gene-0.26, maker-scaffold1013-augustus-gene-0.27, maker-scaffold8269-augustus-gene-0.46, maker-scaffold3560-snap-gene-0.52, maker-scaffold883-augustus-gene-4.49, maker-scaffold1898-augustus-gene-0.45, maker-scaffold2759-augustus-gene-0.17, augustus_masked-scaffold1210-abinit-gene-0.3, maker-scaffold5687-snap-gene-1.23, augustus_masked-scaffold18-abinit-gene-0.6, maker-scaffold598-snap-gene-0.44, maker-scaffold2782-snap-gene-2.33, augustus_masked-scaffold8592-abinit-gene-0.1, maker-scaffold2301-snap-gene-0.49,
maker-scaffold231-snap-gene-0.38, maker-scaffold4911-augustus-gene-0.27, maker-scaffold727-snap-gene-0.38, maker-scaffold629-augustus-gene-4.18, maker-scaffold6628-snap-gene-0.17, maker-scaffold296-augustus-gene-0.39, maker-scaffold2788-snap-gene-1.42, maker-scaffold4937-augustus-gene-0.31, maker-scaffold2760-snap-gene-1.43, maker-scaffold1951-snap-gene-0.36, maker-scaffold883-augustus-gene-3.32, maker-scaffold2161-snap-gene-1.32, maker-scaffold629-augustus-gene-1.31, maker-scaffold7013-augustus-gene-0.31, augustus_masked-scaffold5373-abinit-gene-1.8, augustus_masked-scaffold4556-abinit-gene-0.4, maker-scaffold7503-augustus-gene-0.18, maker-scaffold2443-augustus-gene-1.37, maker-scaffold1082-snap-gene-0.41, maker-scaffold2157-snap-gene-0.22, maker-scaffold1723-snap-gene-1.17, maker-scaffold2880-snap-gene-1.33, maker-scaffold8012-snap-gene-1.54, maker-scaffold3749-augustus-gene-0.33, maker-scaffold747-snap-gene-0.37,
maker-scaffold3572-snap-gene-0.48, maker-scaffold2449-augustus-gene-0.38, maker-scaffold2443-augustus-gene-4.37, maker-scaffold6774-augustus-gene-0.30, augustus_masked-scaffold1770-abinit-gene-2.0, augustus_masked-scaffold1080-abinit-gene-0.2, maker-scaffold582-augustus-gene-0.31, maker-scaffold4627-snap-gene-1.47, augustus_masked-scaffold875-abinit-gene-0.5, maker-scaffold8878-augustus-gene-0.22, maker-scaffold1347-augustus-gene-0.38, maker-scaffold9869-augustus-gene-0.28, maker-scaffold7407-augustus-gene-0.12, maker-scaffold3724-snap-gene-1.41, maker-scaffold6631-augustus-gene-0.30, maker-scaffold10156-snap-gene-0.3, maker-scaffold11003-augustus-gene-0.17, snap_masked-scaffold2850-abinit-gene-0.14, maker-scaffold14755-augustus-gene-0.19, maker-scaffold1671-snap-gene-1.42, maker-scaffold5062-snap-gene-1.29, maker-scaffold1403-augustus-gene-0.10, snap_masked-scaffold8-abinit-gene-0.37, maker-scaffold3078-augustus-gene-2.27, augustus_masked-scaffold2267-abinit-gene-0.0,
maker-scaffold2745-snap-gene-0.30, maker-scaffold75-augustus-gene-0.25, augustus_masked-scaffold520-abinit-gene-2.12, maker-scaffold15479-snap-gene-0.5, maker-scaffold3430-snap-gene-0.37, maker-scaffold5884-augustus-gene-0.30, maker-scaffold1813-snap-gene-0.42, maker-scaffold11450-augustus-gene-0.38, augustus_masked-scaffold7765-abinit-gene-0.9, maker-scaffold5001-augustus-gene-0.20, maker-scaffold7028-snap-gene-0.42, augustus_masked-scaffold8292-abinit-gene-0.2
